Pathway: Ascorbate and aldarate metabolism - Vibrio rotiferianus
KEGG pathway vro00053
Organism: Vibrio rotiferianus (Prokaryotes > Bacteria > other Gammaproteobacteria > Vibrio)
The steps and any description are KEGG's general ones. This genome's genes are matched to them by orthology.
Class: Metabolism > Carbohydrate metabolism

UDP-GlcA/GalA biosynthesis, UDP-Glc => UDP-GlcA => UDP-GalA (module M00999, complete in this genome):
1) UDP-glucose => UDP-glucuronate. UDP-glucose + H2O + 2 NAD+ <=> UDP-glucuronate + 2 NADH + 2 H+ (R00286, EC 1.1.1.22). Catalysed by UDPglucose 6-dehydrogenase: BSZ04_22065.
2) UDP-glucuronate <=> UDP-D-galacturonate (R01385, EC 5.1.3.6). Catalysed by UDP-glucuronate 4-epimerase: BSZ04_17790.

Further reactions:
- beta-D-Glucuronoside => D-Glucuronate. H2O + beta-D-Glucuronoside <=> D-Glucuronate + Alcohol (R01478, EC 3.2.1.31). Catalysed by beta-glucuronidase: BSZ04_03910.

Modules complete in this genome:
- UDP-GlcA/GalA biosynthesis, UDP-Glc => UDP-GlcA => UDP-GalA (M00999)
